Organism: Suttonella ornithocola. Proteins placed by automatic annotation (unreviewed entries).

Sub-pathway: 2-amino-4-hydroxy-6-hydroxymethyl-7,8-dihydropteridine diphosphate from 7,8-dihydroneopterin triphosphate
Step 3 of 4: dihydroneopterin aldolase (EC 4.1.2.25). Genes: folB (NCTC13337_02565, A0A380N096)
  7,8-dihydroneopterin = 6-hydroxymethyl-7,8-dihydropterin + glycolaldehyde [RHEA:10540]

Sub-pathway: 7,8-dihydrofolate from 2-amino-4-hydroxy-6-hydroxymethyl-7,8-dihydropteridine diphosphate and 4-aminobenzoate
Step 1 of 2: dihydropteroate synthase (EC 2.5.1.15). Genes: folP (NCTC13337_01005, A0A380MT97)
  (7,8-dihydropterin-6-yl)methyl diphosphate + 4-aminobenzoate = 7,8-dihydropteroate + diphosphate [RHEA:19949]
Step 2 of 2: tetrahydrofolate synthase (EC 6.3.2.17); dihydrofolate synthase (EC 6.3.2.12). Genes: folC (NCTC13337_02522, A0A380N007)
  (6S)-5,6,7,8-tetrahydrofolyl-(gamma-L-Glu)(n) + L-glutamate + ATP = (6S)-5,6,7,8-tetrahydrofolyl-(gamma-L-Glu)(n+1) + ADP + phosphate + H(+) [RHEA:10580]
  7,8-dihydropteroate + L-glutamate + ATP = 7,8-dihydrofolate + ADP + phosphate + H(+) [RHEA:23584]
  10-formyltetrahydrofolyl-(gamma-L-Glu)(n) + L-glutamate + ATP = 10-formyltetrahydrofolyl-(gamma-L-Glu)(n+1) + ADP + phosphate + H(+) [RHEA:51904]
  (6R)-5,10-methylenetetrahydrofolyl-(gamma-L-Glu)(n) + L-glutamate + ATP = (6R)-5,10-methylenetetrahydrofolyl-(gamma-L-Glu)(n+1) + ADP + phosphate + H(+) [RHEA:51912]

Sub-pathway: 5,6,7,8-tetrahydrofolate from 7,8-dihydrofolate
Step 1 of 1: dihydrofolate reductase (EC 1.5.1.3). Genes: dhfrIII (NCTC13337_00454, A0A380MMN4)
  (6S)-5,6,7,8-tetrahydrofolate + NADP(+) = 7,8-dihydrofolate + NADPH + H(+) [RHEA:15009]

Not placed at a step:
Other members. Genes: folK (NCTC13337_02044, A0A380MW97)

Pathway: tetrahydrofolate biosynthesis (cofactor biosynthesis) in Suttonella ornithocola.
